Organism: Streptomyces auratus AGR0001. Proteins placed by automatic annotation (unreviewed entries).

Sub-pathway: sulfite from sulfate
Step 2 of 3: adenylyl-sulfate kinase (EC 2.7.1.25). Genes: cysC (SU9_027750, J2K6F8)
  adenosine 5'-phosphosulfate + ATP = 3'-phosphoadenylyl sulfate + ADP + H(+) [RHEA:24152]

Pathway: hydrogen sulfide biosynthesis (sulfur metabolism) in Streptomyces auratus AGR0001.
